GMP biosynthesis in Candidatus Pantoea edessiphila

Class: Purine metabolism. Proteins placed by automatic annotation (unreviewed entries).

Sub-pathway: GMP from XMP (L-Gln route)
Step 1 of 1: GMP synthase (glutamine-hydrolyzing) (EC 6.3.5.2). Genes: guaA (CRV10_00260, A0A2P5SWG8)
  XMP + L-glutamine + ATP + H2O = GMP + L-glutamate + AMP + diphosphate + 2 H(+) [RHEA:11680]
